# Aminobenzoate degradation - Morganella morganii
KEGG pathway mmk00627
Organism: Morganella morganii (Prokaryotes > Bacteria > Enterobacteria > Morganella)
The steps and any description are KEGG's general ones. This genome's genes are matched to them by orthology.
Class: Metabolism > Xenobiotics biodegradation and metabolism

[Reactions]
  Benzoyl phosphate => Benzoate. Benzoyl phosphate + H2O <=> Benzoate + Orthophosphate (R01421, EC 3.6.1.7). Catalysed by acylphosphatase: MU9_1577.
  4-Hydroxyphenylglyoxylate => 4-Hydroxybenzaldehyde. 4-Hydroxyphenylglyoxylate <=> 4-Hydroxybenzaldehyde + CO2 (R02672, EC 4.1.1.7). Catalysed by benzoylformate decarboxylase: MU9_2469.
  alpha-Oxo-benzeneacetic acid => Benzaldehyde. alpha-Oxo-benzeneacetic acid <=> Benzaldehyde + CO2 (R01764, EC 4.1.1.7). Catalysed by benzoylformate decarboxylase: MU9_2469.
  Phenol => 4-Hydroxybenzoate. 4-Hydroxybenzoate <=> Phenol + CO2 (R01238, EC 4.1.1.61). Catalysed by flavin prenyltransferase: MU9_2571.
  3-Hydroxy-5-oxohexanoate => 3-Hydroxy-5-oxohexanoyl-CoA. 3-Hydroxy-5-oxohexanoate + Acetyl-CoA <=> 3-Hydroxy-5-oxohexanoyl-CoA + Acetate (R07832, EC 2.8.3.8). Catalysed by acetate CoA/acetoacetate CoA-transferase alpha subunit: MU9_372; acetate CoA/acetoacetate CoA-transferase beta subunit: MU9_371.
